C20 prostanoid biosynthesis in Undaria pinnatifida
Subsystem of phaeogem Undaria pinnatifida, a genome-scale metabolic model of Undaria pinnatifida. It holds 6 reactions and 42 genes.

reaction | equation | compartment | EC | gene rule | PMID
PROSTAGLANDIN-ENDOPEROXIDE-SYNTHASE-RXN: prostaglandin-endoperoxide synthase | a reduced two electron carrier + arachidonate + 2 dioxygen => prostaglandin H2 + H2O + an oxidized electron carrier | cytosol | - | (UNPIN0336CG0130) or (UNPIN0336CG0140) or (UNPIN0011CG0090) or (UNPIN0336CG0140 and UNPIN0857CG0060 and UNPIN1648CG0010 and UNPIN0617CG0090 and UNPIN2881CG0010 and UNPIN2248CG0010 and UNPIN2118CG0010) | -
PROSTAGLANDIN-D-SYNTHASE-RXN: (5Z,13E)-(15S)-9alpha,11alpha-Epidioxy-15-hydroxyprosta-5,13- | prostaglandin H2 => prostaglandin D2 | cytosol | - | (UNPIN0318CG0180) or (UNPIN0525CG0020 and UNPIN0525CG0080 and UNPIN0525CG0030) or (UNPIN0922CG0020) or (UNPIN0333CG0050) or (UNPIN0131CG0280) or (UNPIN0131CG0230) or (UNPIN0131CG0210 and UNPIN0131CG0200) or (UNPIN1399CG0030 and UNPIN0333CG0030 and UNPIN1455CG0020 and UNPIN0333CG0050 and UNPIN1399CG0010 and UNPIN0333CG0090 and UNPIN0893CG0020 and UNPIN0333CG0040 and UNPIN0893CG0030 and UNPIN0333CG0020 and UNPIN1399CG0020) or (UNPIN0131CG0280 and UNPIN0131CG0200 and UNPIN0131CG0230 and UNPIN0131CG0260 and UNPIN0131CG0210) or (UNPIN0525CG0020 and UNPIN0922CG0020 and UNPIN0525CG0080 and UNPIN0525CG0030) or (UNPIN0131CG0260) or (UNPIN1399CG0030 and UNPIN0333CG0030) or (UNPIN1399CG0030 and UNPIN0333CG0030 and UNPIN1455CG0020 and UNPIN0333CG0050 and UNPIN1399CG0010 and UNPIN0333CG0090 and UNPIN0893CG0020 and UNPIN0333CG0060 and UNPIN0333CG0040 and UNPIN0893CG0030 and UNPIN0893CG0010 and UNPIN0333CG0020 and UNPIN0131CG0250 and UNPIN1399CG0020) or (UNPIN0922CG0020 and UNPIN0525CG0080 and UNPIN0525CG0020 and UNPIN0131CG0200 and UNPIN0131CG0280 and UNPIN0525CG0030 and UNPIN0131CG0230 and UNPIN0318CG0180 and UNPIN0131CG0260 and UNPIN0131CG0210) or (UNPIN0893CG0030 and UNPIN0333CG0020 and UNPIN1455CG0020 and UNPIN0893CG0020) | -
1.1.1.188-RXN: (5Z,13E)-(15S)-9alpha,11alpha,15-trihydroxyprosta-5,13- | prostaglandin D2 + NADPH + H+ => prostaglandin F2α + NADP+ | cytosol | - | UNPIN0234CG0150 | -
PROSTAGLANDIN-E-SYNTHASE-RXN: (5Z,13E)-(15S)-9alpha,11alpha-Epidioxy-15-hydroxyprosta-5,13- | prostaglandin H2 => prostaglandin E2 | cytosol | - | (UNPIN0020CG0590) or (UNPIN0043CG0190) or (UNPIN0232CG0040) | -
PROSTAGLANDIN-E2-9-REDUCTASE-RXN: (5Z,13E)-(15S)-9alpha,11alpha,15-trihydroxyprosta-5,13- | NADPH + prostaglandin E2 + H+ => prostaglandin F2α + NADP+ | cytosol | - | (UNPIN0456CG0060 and UNPIN0456CG0050) or (UNPIN0227CG0030 and UNPIN1855CG0020) or (UNPIN0456CG0050) or (UNPIN0456CG0060) | -
RXN-12122: prostamide F synthase | a reduced thioredoxin + prostaglandin H2 => an oxidized thioredoxin + prostaglandin F2α | cytosol | - | UNPIN0284CG0290 | -